Predicted complex FUS3-HOG1-RCK2
Organism: Saccharomyces cerevisiae S288C
Complex Portal accession: CPX-27457

Components:
- FUS3 (Mitogen-activated protein kinase FUS3, UniProt P16892)
- HOG1 (Mitogen-activated protein kinase HOG1, UniProt P32485)
- RCK2 (Serine/threonine-protein kinase RCK2, UniProt P38623)

Evidence: machine learning method evidence used in automatic assertion (ECO:0008004)